augustus_masked-scaffold01278-abinit-gene-0.0 targets (part 5 of 13)
Castanea mollissima, PlantRegMap

Genes with the motif in their promoter, continued:
maker-scaffold04816-augustus-gene-0.20 g45551 maker-scaffold02829-snap-gene-0.29 maker-scaffold03555-augustus-gene-0.16 g32768 maker-scaffold06885-augustus-gene-0.11 maker-scaffold11999-snap-gene-0.6 augustus_masked-scaffold00175-abinit-gene-0.8 g3743 maker-scaffold13138-augustus-gene-0.5 maker-scaffold03813-augustus-gene-0.19 g136 g31880 g28475 g51546 maker-scaffold01317-augustus-gene-0.28 augustus_masked-scaffold02729-abinit-gene-0.1 g5575 maker-scaffold00093-augustus-gene-1.45 g62451 g51641 g6980 g49304 maker-scaffold01157-augustus-gene-0.39 maker-scaffold06865-augustus-gene-0.8
maker-scaffold00469-snap-gene-0.42 augustus_masked-scaffold05079-abinit-gene-0.11 g28990 g2783 maker-scaffold12646-snap-gene-0.15 g2948 g6812 maker-scaffold15941-snap-gene-0.3 g52133 g34277 g62173 g12074 g64327 g75545 g15893 maker-scaffold10596-snap-gene-0.8 maker-scaffold02640-augustus-gene-0.8 augustus_masked-scaffold31169-abinit-gene-0.0 augustus_masked-scaffold03425-abinit-gene-0.1 g34241 g42549 g43925 g27362 g41275 maker-scaffold17580-snap-gene-0.6
augustus_masked-scaffold09818-abinit-gene-0.1 g54305 g45562 g51168 maker-scaffold01946-snap-gene-0.44 maker-scaffold06408-snap-gene-0.15 g17666 maker-scaffold05703-augustus-gene-0.7 g39893 g10544 g38775 g34731 g28391 g10198 g21223 g16370 g2851 g5448 g5474 g40878 g17830 g35864 augustus_masked-scaffold08225-abinit-gene-0.2 g53316 g25602
g53949 maker-scaffold01761-augustus-gene-0.27 g40233 g42409 g50850 g32347 g10889 g40046 g24483 g77048 maker-scaffold02260-augustus-gene-0.22 g6942 maker-scaffold00263-augustus-gene-0.30 maker-scaffold13731-augustus-gene-0.3 maker-scaffold00013-snap-gene-1.54 maker-scaffold34926-snap-gene-0.2 g22088 g49881 augustus_masked-scaffold02657-abinit-gene-0.6 g48564 g62427 augustus_masked-scaffold18378-abinit-gene-0.1 g59633 g62203 g35974
g53100 g72268 g41682 g20355 g35757 g10017 g44796 snap_masked-scaffold00925-abinit-gene-0.17 g20515 augustus_masked-scaffold17143-abinit-gene-0.0 maker-scaffold06062-augustus-gene-0.7 augustus_masked-scaffold04821-abinit-gene-0.8 g46159 g32447 g34793 augustus_masked-scaffold06372-abinit-gene-0.2 g23330 g48401 g22142 g33442 g73919 maker-scaffold18381-snap-gene-0.8 g8847 augustus_masked-scaffold00403-abinit-gene-0.0 g8544
augustus_masked-scaffold02108-abinit-gene-0.0 g26024 g34573 g15443 augustus_masked-scaffold03852-abinit-gene-0.2 g6705 g4333 maker-scaffold04411-augustus-gene-0.15 g35933 snap_masked-scaffold02352-abinit-gene-0.12 maker-scaffold12285-augustus-gene-0.2 g39609 g61607 maker-scaffold03666-snap-gene-0.17 g4395 g68690 g24849 g70536 maker-scaffold15934-snap-gene-0.6 g71393 g71597 augustus_masked-scaffold06517-abinit-gene-0.7 g54483 maker-scaffold01858-snap-gene-0.31 maker-scaffold00303-snap-gene-0.52
g15203 g32214 maker-scaffold01178-augustus-gene-0.34 g46125 maker-scaffold09347-snap-gene-0.7 g4477 augustus_masked-scaffold00917-abinit-gene-0.6 g58015 maker-scaffold04350-snap-gene-0.23 g49583 augustus_masked-scaffold00858-abinit-gene-0.12 g25403 augustus_masked-scaffold00938-abinit-gene-0.7 maker-scaffold04167-snap-gene-0.22 g49048 maker-scaffold01802-augustus-gene-0.20 g11100 g38887 g5622 g74824 augustus_masked-scaffold01161-abinit-gene-0.6 g38564 g20182 g50123 g30950
maker-scaffold00365-snap-gene-1.17 g26701 g53841 g21816 g67206 augustus_masked-scaffold03659-abinit-gene-0.6 g37432 maker-scaffold07885-augustus-gene-0.6 g76867 g4958 maker-scaffold01605-augustus-gene-0.37 maker-scaffold00766-augustus-gene-0.35 maker-scaffold03016-augustus-gene-0.17 maker-scaffold00168-snap-gene-0.48 maker-scaffold00050-snap-gene-0.38 g67527 g25559 g15719 g30938 augustus_masked-scaffold00232-abinit-gene-0.8 snap_masked-scaffold11204-abinit-gene-0.4 augustus_masked-scaffold04804-abinit-gene-0.3 maker-scaffold09126-augustus-gene-0.8 maker-scaffold03275-augustus-gene-0.14 g55102
g72824 maker-scaffold02107-augustus-gene-0.29 g20133 g45067 g452 g48032 g74190 augustus_masked-scaffold04374-abinit-gene-0.3 augustus_masked-scaffold10804-abinit-gene-0.0 g42505 g28627 g62667 g15488 g22578 g52048 maker-scaffold01039-augustus-gene-0.24 g28290 g16289 g21493 g42102 g68955 g24828 maker-scaffold14056-snap-gene-0.4 g54851 g34274
maker-scaffold04902-augustus-gene-0.14 g78251 g52488 maker-scaffold12038-augustus-gene-0.8 maker-scaffold18060-augustus-gene-0.1 maker-scaffold01403-snap-gene-0.34 g14602 augustus_masked-scaffold00037-abinit-gene-1.21 g32084 maker-scaffold00044-snap-gene-1.43 g46990 g48720 g34115 g26277 g40564 g58620 snap_masked-scaffold01613-abinit-gene-0.29 g1451 maker-scaffold13550-augustus-gene-0.4 augustus_masked-scaffold02269-abinit-gene-0.1 g64 snap_masked-scaffold15648-abinit-gene-0.2 g60280 maker-scaffold00483-augustus-gene-1.7 g41767
g47643 g22130 g3835 g11339 maker-scaffold01538-augustus-gene-0.20 g69890 maker-scaffold16129-augustus-gene-0.4 g47187 g13848 g1143 g53577 maker-scaffold18601-snap-gene-0.7 g55488 g20281 maker-scaffold25293-snap-gene-0.4 g71461 g60316 g13301 g73505 maker-scaffold03445-augustus-gene-0.20 g34469 g47409 g34736 g69369 g59925
maker-scaffold05261-augustus-gene-0.15 g43684 g34552 g73205 augustus_masked-scaffold19803-abinit-gene-0.1 g42699 g6855 g14506 g54009 g39509 augustus_masked-scaffold00675-abinit-gene-0.0 maker-scaffold00221-snap-gene-1.27 g23680 augustus_masked-scaffold05485-abinit-gene-0.0 g73125 g30877 maker-scaffold03331-augustus-gene-0.17 g47765 augustus_masked-scaffold00491-abinit-gene-0.4 g8963 g8219 maker-scaffold01469-augustus-gene-0.28 maker-scaffold21929-augustus-gene-0.2 maker-scaffold14764-snap-gene-0.4 g48261
augustus_masked-scaffold05509-abinit-gene-0.0 maker-scaffold03582-augustus-gene-0.14 augustus_masked-scaffold09257-abinit-gene-0.0 g56899 g45650 g27251 maker-scaffold02423-snap-gene-0.27 g52177 g33147 g54190 g29183 g639 g40647 snap_masked-scaffold02618-abinit-gene-0.15 maker-scaffold04319-augustus-gene-0.8 maker-scaffold03361-snap-gene-0.21 g31621 g55390 maker-scaffold12592-snap-gene-0.9 g75488 g46502 snap_masked-scaffold11236-abinit-gene-0.3 g31439 g8523 g37987
g31757 g11232 g22170 augustus_masked-scaffold00571-abinit-gene-0.8 g4231 g44853 g49525 g12514 g24082 maker-scaffold01950-augustus-gene-0.32 g38159 maker-scaffold02224-augustus-gene-0.21 maker-scaffold01228-snap-gene-0.68 g11104 augustus_masked-scaffold06509-abinit-gene-0.2 g34351 g64905 g4181 augustus_masked-scaffold08494-abinit-gene-0.1 g39560 g40763 maker-scaffold01480-augustus-gene-0.30 maker-scaffold06605-augustus-gene-0.14 maker-scaffold05596-snap-gene-0.27 g39969
g32240 g42205 g18294 g66860 g43654 g9448 maker-scaffold02648-snap-gene-0.14 g10370 g74148 augustus_masked-scaffold02192-abinit-gene-0.5 snap_masked-scaffold00333-abinit-gene-0.14 g74757 maker-scaffold04297-snap-gene-0.16 g31732 g2276 snap_masked-scaffold00369-abinit-gene-0.14 g68038 g44905 g6007 g55215 snap_masked-scaffold03318-abinit-gene-0.9 g77785 g19040 g34715 g32487
g28581 g37347 g69351 g29361 g52782 g42274 maker-scaffold00633-augustus-gene-0.40 g30203 g47556 g22813 maker-scaffold00099-augustus-gene-1.27 maker-scaffold23242-snap-gene-0.4 g58473 g16525 maker-scaffold11720-augustus-gene-0.4 maker-scaffold39430-snap-gene-0.3 maker-scaffold00094-augustus-gene-1.36 maker-scaffold01424-snap-gene-0.39 g66210 augustus_masked-scaffold02701-abinit-gene-0.2 maker-scaffold06986-augustus-gene-0.12 g54320 g39664 g70340 g15589
g13790 g28402 g9166 g33420 g51599 g11431 maker-scaffold01232-augustus-gene-0.22 maker-scaffold10662-snap-gene-0.12 g56389 g65479 maker-scaffold22249-snap-gene-0.3 g59399 maker-scaffold00877-augustus-gene-0.31 snap_masked-scaffold03437-abinit-gene-0.14 maker-scaffold04002-augustus-gene-0.20 g19784 snap_masked-scaffold22969-abinit-gene-0.3 g61444 g6711 g61854 g56308 maker-scaffold07554-snap-gene-0.6 g22465 g42083 snap_masked-scaffold06314-abinit-gene-0.7
g63484 g12494 g42219 maker-scaffold08518-snap-gene-0.12 g25125 maker-scaffold11475-snap-gene-0.10 g62628 g40576 augustus_masked-scaffold01452-abinit-gene-0.7 g35057 maker-scaffold00071-snap-gene-1.35 g66240 g17913 g44324 maker-scaffold02023-snap-gene-0.35 g37478 g20408 maker-scaffold02501-augustus-gene-0.34 g14849 g65041 maker-scaffold00092-augustus-gene-0.41 maker-scaffold00110-augustus-gene-1.43 snap_masked-scaffold15691-abinit-gene-0.1 maker-scaffold00213-snap-gene-0.38 g16560
g53018 g64201 augustus_masked-scaffold13101-abinit-gene-0.2 g50963 maker-scaffold16132-snap-gene-0.4 maker-scaffold00827-snap-gene-0.47 snap_masked-scaffold11489-abinit-gene-0.2 maker-scaffold06119-augustus-gene-0.15 g42422 g16517 g58732 augustus_masked-scaffold00102-abinit-gene-1.2 g24882 maker-scaffold16170-augustus-gene-0.4 g75876 augustus_masked-scaffold01302-abinit-gene-0.9 maker-scaffold06610-augustus-gene-0.21 g35683 maker-scaffold16060-snap-gene-0.7 g70246 g18989 maker-scaffold04938-snap-gene-0.14 maker-scaffold23660-augustus-gene-0.3 g46604 g37411
augustus_masked-scaffold02167-abinit-gene-0.5 augustus_masked-scaffold02423-abinit-gene-0.3 g45230 g16065 maker-scaffold08411-augustus-gene-0.7 g39878 maker-scaffold00688-augustus-gene-0.37 g23279 maker-scaffold13214-augustus-gene-0.6 g21581 g12487 maker-scaffold12755-snap-gene-0.5 g44964 g36937 maker-scaffold05916-augustus-gene-0.9 g15873 g7065 g30086 maker-scaffold02863-snap-gene-0.21 maker-scaffold06023-snap-gene-0.9 g44299 g45008 snap_masked-scaffold01015-abinit-gene-0.31 snap_masked-scaffold18057-abinit-gene-0.4 g23246
snap_masked-scaffold04671-abinit-gene-0.10 maker-scaffold00213-augustus-gene-0.33 g63630 g18765 g1023 g64458 g15753 maker-scaffold02434-snap-gene-0.29 g35181 g58447 maker-scaffold11853-augustus-gene-0.5 g15494 maker-scaffold01765-snap-gene-0.39 maker-scaffold03129-augustus-gene-0.14 g19603 g32719 g142 g31658 snap_masked-scaffold02732-abinit-gene-0.12 maker-scaffold00386-augustus-gene-1.13 g10905 maker-scaffold04792-snap-gene-0.16 g53383 maker-scaffold14184-snap-gene-0.3 augustus_masked-scaffold00443-abinit-gene-0.5
g10315 g15410 g10979 g71101 g44312 snap_masked-scaffold17622-abinit-gene-0.1 maker-scaffold02418-augustus-gene-0.23 g1800 maker-scaffold03477-snap-gene-0.15 g5202 g10210 g17083 g66624 g1220 g40137 augustus_masked-scaffold07981-abinit-gene-0.0 g54472 g47506 maker-scaffold04933-snap-gene-0.23 augustus_masked-scaffold00580-abinit-gene-1.0 g28564 g10257 g42871 g475 g15487
maker-scaffold01449-augustus-gene-0.24 g73129 g49849 g10010 g66615 g64437 maker-scaffold02527-snap-gene-0.18 maker-scaffold03952-augustus-gene-0.13 g54000 g17548 augustus_masked-scaffold02588-abinit-gene-0.3 g37460 g39356 g14635 augustus_masked-scaffold10231-abinit-gene-0.1 g12006 g30443 maker-scaffold00447-augustus-gene-1.10 g21645 g38589 maker-scaffold03962-augustus-gene-0.15 snap_masked-scaffold18668-abinit-gene-0.1 maker-scaffold02228-snap-gene-0.40 g27503 g59073
maker-scaffold00699-snap-gene-0.63 maker-scaffold18391-snap-gene-0.8 g3517 g31172 g69086 g54371 maker-scaffold00479-augustus-gene-0.30 g65117 augustus_masked-scaffold30045-abinit-gene-0.0 snap_masked-scaffold09712-abinit-gene-0.7 g10841 augustus_masked-scaffold06329-abinit-gene-0.0 g23151 g62805 g35360 g37918 g22997 g14632 g48893 g66423 g32927 g58943 g67168 g56446 g72136
g52996 g29799 maker-scaffold10580-augustus-gene-0.8 g9553 g8748 g67258 g71947 augustus_masked-scaffold04881-abinit-gene-0.0 g51159 g66580 g67752 g49153 g78755 maker-scaffold00822-augustus-gene-0.46 augustus_masked-scaffold00590-abinit-gene-0.10 maker-scaffold14222-augustus-gene-0.6 g43317 maker-scaffold01070-snap-gene-0.54 g46130 g58092 g65392 g53326 g68889 augustus_masked-scaffold00587-abinit-gene-0.4 maker-scaffold02732-augustus-gene-0.18
maker-scaffold01193-snap-gene-0.40 maker-scaffold02366-augustus-gene-0.19 g53599 maker-scaffold09460-augustus-gene-0.8 g51493 g46750 maker-scaffold03354-snap-gene-0.28 maker-scaffold03463-snap-gene-0.18 g73105 g72955 maker-scaffold02644-snap-gene-0.40 snap_masked-scaffold02876-abinit-gene-0.11 g48736 maker-scaffold05578-snap-gene-0.20 maker-scaffold10248-snap-gene-0.5 g31041 g61299 maker-scaffold06934-augustus-gene-0.11 g50221 g54194 maker-scaffold02481-snap-gene-0.20 g27911 g54273 g11090 maker-scaffold29467-augustus-gene-0.3
snap_masked-scaffold02392-abinit-gene-0.9 g20296 g25924 augustus_masked-scaffold07482-abinit-gene-0.0 g41541 g10572 g64584 maker-scaffold18982-snap-gene-0.6 g17889 g59458 g33801 g38001 g38683 g13148 g48190 g23312 maker-scaffold00050-snap-gene-1.61 augustus_masked-scaffold01270-abinit-gene-0.7 g73276 g41690 maker-scaffold00184-augustus-gene-0.32 maker-scaffold06363-snap-gene-0.18 maker-scaffold02241-augustus-gene-0.25 g45864 augustus_masked-scaffold00002-abinit-gene-3.4
g2913 g21944 maker-scaffold01995-augustus-gene-0.33 g12561 maker-scaffold04528-snap-gene-0.14 maker-scaffold08431-augustus-gene-0.10 maker-scaffold02559-augustus-gene-0.25 g24775 g47256 maker-scaffold09231-snap-gene-0.16 g4104 maker-scaffold23887-augustus-gene-0.2 augustus_masked-scaffold15231-abinit-gene-0.0 g69276 maker-scaffold09159-augustus-gene-0.7 g17053 g47418 g17483 g5943 g3336 g50858 g11590 augustus_masked-scaffold03198-abinit-gene-0.4 g65576 g51927
maker-scaffold00526-augustus-gene-0.39 maker-scaffold18048-augustus-gene-0.3 g21134 g1056 maker-scaffold05944-augustus-gene-0.25 g8534 g53288 g8596 maker-scaffold03181-snap-gene-0.25 g34499 g58510 g40404 g41740 augustus_masked-scaffold00856-abinit-gene-0.2 augustus_masked-scaffold06169-abinit-gene-0.0 maker-scaffold02796-snap-gene-0.19 g65029 g56493 g13940 maker-scaffold05335-augustus-gene-0.12 maker-scaffold05189-augustus-gene-0.18 maker-scaffold04160-snap-gene-0.14 g38938 g17792 augustus_masked-scaffold09882-abinit-gene-0.1
g57383 g23126 g61674 augustus_masked-scaffold05471-abinit-gene-0.2 g15457 maker-scaffold03016-augustus-gene-0.16 g28141 maker-scaffold05975-augustus-gene-0.13 maker-scaffold16915-augustus-gene-0.5 g52299 maker-scaffold09858-augustus-gene-0.10 maker-scaffold00402-snap-gene-1.25 g62622 g48881 g40018 maker-scaffold05086-snap-gene-0.16 g1765 g53902 maker-scaffold21552-snap-gene-0.3 g44226 maker-scaffold02912-augustus-gene-0.20 g23896 g18995 g11914 g36006
g19715 g14781 g45055 augustus_masked-scaffold06103-abinit-gene-0.0 g41545 g31895 g7308 augustus_masked-scaffold06427-abinit-gene-0.6 g74226 g47949 augustus_masked-scaffold06270-abinit-gene-0.2 g60504 g56259 g26320 maker-scaffold01145-augustus-gene-0.26 snap_masked-scaffold10596-abinit-gene-0.6 augustus_masked-scaffold07728-abinit-gene-0.0 maker-scaffold19553-augustus-gene-0.4 augustus_masked-scaffold00002-abinit-gene-0.14 augustus_masked-scaffold13150-abinit-gene-0.0 g76114 snap_masked-scaffold37503-abinit-gene-0.0 maker-scaffold08019-augustus-gene-0.16 g25081 maker-scaffold01528-augustus-gene-0.29
maker-scaffold05238-augustus-gene-0.8 g3834 maker-scaffold01050-augustus-gene-0.27 augustus_masked-scaffold03301-abinit-gene-0.5 g50604 g51184 maker-scaffold02417-augustus-gene-0.21 g67153 g7934 maker-scaffold00094-snap-gene-0.31 g28023 g34070 augustus_masked-scaffold03793-abinit-gene-0.0 g29401 snap_masked-scaffold00163-abinit-gene-0.38 maker-scaffold03472-augustus-gene-0.14 g5567 g54945 snap_masked-scaffold08182-abinit-gene-0.12 g50667 g7392 g17605 maker-scaffold02371-snap-gene-0.11 augustus_masked-scaffold01089-abinit-gene-0.2 maker-scaffold00021-snap-gene-1.50
g26689 g63207 maker-scaffold04077-snap-gene-0.6 g2714 maker-scaffold04483-snap-gene-0.14 g15661 g66760 maker-scaffold06113-snap-gene-0.13 g15836 augustus_masked-scaffold01960-abinit-gene-0.3 g17985 maker-scaffold15191-snap-gene-0.4 g44306 augustus_masked-scaffold00977-abinit-gene-0.3 g13114 g19852 g3622 maker-scaffold00219-augustus-gene-1.12 g50402 maker-scaffold01127-augustus-gene-0.46 g24295 g37668 snap_masked-scaffold00034-abinit-gene-1.24 g8730 g65712
maker-scaffold00260-augustus-gene-0.30 g51393 augustus_masked-scaffold14621-abinit-gene-0.0 maker-scaffold01372-augustus-gene-0.34 g9842 g12147 g41516 g7781 g61487 g65631 g23427 g68347 g4947 g17660 maker-scaffold15973-augustus-gene-0.6 g17059 g714 g58721 augustus_masked-scaffold00884-abinit-gene-0.3 augustus_masked-scaffold05415-abinit-gene-0.2 g40272 augustus_masked-scaffold03126-abinit-gene-0.8 maker-scaffold00285-augustus-gene-0.35 g69310 maker-scaffold15028-snap-gene-0.7
maker-scaffold01021-snap-gene-0.51 snap_masked-scaffold40052-abinit-gene-0.1 g73773 g30289 g15189 g4562 g29723 g64619 g3312 g8636 g45907 g50540 g54541 g2051 g31285 g38774 g52040 g24043 g161 maker-scaffold01818-snap-gene-0.28 maker-scaffold17830-augustus-gene-0.4 g1040 g30015 snap_masked-scaffold06923-abinit-gene-0.3 g68134
g52714 g65335 g45288 maker-scaffold01071-snap-gene-0.32 g35763 maker-scaffold08659-augustus-gene-0.10 g23770 g8878 g40199 augustus_masked-scaffold01169-abinit-gene-0.11 g33761 g49731 g52610 maker-scaffold07098-snap-gene-0.17 maker-scaffold07815-snap-gene-0.9 maker-scaffold00150-snap-gene-1.25 g36269 g30295 g40625 g23734 g69080 maker-scaffold01330-snap-gene-0.38 maker-scaffold00287-augustus-gene-1.19 g29245 g10481
g14030 g52608 g18725 g68996 g28362 g2279 g78927 g69706 g38175 g26616 augustus_masked-scaffold00604-abinit-gene-0.7 augustus_masked-scaffold00134-abinit-gene-1.1 g31234 g35956 g4226 maker-scaffold02403-snap-gene-0.28 maker-scaffold04832-snap-gene-0.20 g43395 maker-scaffold01255-augustus-gene-0.26 maker-scaffold11948-snap-gene-0.9 maker-scaffold03289-augustus-gene-0.33 g51531 maker-scaffold07089-snap-gene-0.23 snap_masked-scaffold00806-abinit-gene-0.32 g23540
g21931 maker-scaffold10351-augustus-gene-0.13 augustus_masked-scaffold05192-abinit-gene-0.1 g16659 maker-scaffold00416-augustus-gene-0.26 g14757 g39465 maker-scaffold00433-snap-gene-0.41 maker-scaffold02776-snap-gene-0.27 g71733 g70590 g73961 maker-scaffold04895-augustus-gene-0.20 g26970 g4851 augustus_masked-scaffold06237-abinit-gene-0.1 g61245 maker-scaffold13678-snap-gene-0.5 maker-scaffold08497-augustus-gene-0.10 augustus_masked-scaffold01161-abinit-gene-0.4 maker-scaffold19632-augustus-gene-0.2 g51517 g59230 g618 g52637
g7327 g47741 g32860 maker-scaffold00589-snap-gene-0.59 augustus_masked-scaffold10524-abinit-gene-0.0 g17196 g38326 maker-scaffold00409-augustus-gene-0.37 maker-scaffold03113-snap-gene-0.23 g20492 g31673 g74092 g2992 g59475 maker-scaffold01552-snap-gene-0.34 g5626 maker-scaffold07960-augustus-gene-0.16 g16015 g26229 augustus_masked-scaffold04112-abinit-gene-0.6 snap_masked-scaffold00960-abinit-gene-0.18 g25254 maker-scaffold00657-snap-gene-0.39 g44685 g25510
g24766 g36666 maker-scaffold04492-snap-gene-0.18 g56358 g6209 g41913 g1083 g61038 g16295 maker-scaffold05080-snap-gene-0.14 g52821 maker-scaffold04634-augustus-gene-0.15 maker-scaffold00826-snap-gene-0.38 maker-scaffold04321-snap-gene-0.25 maker-scaffold04059-snap-gene-0.17 maker-scaffold07117-augustus-gene-0.11 g45334 g44630 g66639 g37896 g34344 g68434 maker-scaffold09280-snap-gene-0.9 augustus_masked-scaffold04018-abinit-gene-0.0 g68141
g31016 snap_masked-scaffold12917-abinit-gene-0.5 g9733 augustus_masked-scaffold00033-abinit-gene-0.7 g55253 augustus_masked-scaffold07547-abinit-gene-0.1 g27989 g65609 augustus_masked-scaffold15653-abinit-gene-0.0 g29909 g5581 augustus_masked-scaffold15696-abinit-gene-0.1 g55758 augustus_masked-scaffold12540-abinit-gene-0.1 g53607 g34030 g34751 g73307 snap_masked-scaffold09860-abinit-gene-0.8 g28596 g67157 g50200 g5912 maker-scaffold01423-augustus-gene-0.29 g31738
maker-scaffold03374-snap-gene-0.21 g19160 snap_masked-scaffold06135-abinit-gene-0.14 maker-scaffold01355-augustus-gene-0.32 g6790 g33203 g47875 maker-scaffold01195-augustus-gene-0.32 g40640 g57284 g69601 maker-scaffold05149-snap-gene-0.20 g61320 g11126 snap_masked-scaffold14170-abinit-gene-0.5 g24194 maker-scaffold06977-snap-gene-0.8 maker-scaffold15747-snap-gene-0.5 g44389 augustus_masked-scaffold04961-abinit-gene-0.6 snap_masked-scaffold17403-abinit-gene-0.3 g10469 maker-scaffold10041-augustus-gene-0.11 snap_masked-scaffold07079-abinit-gene-0.13 g30151
g37167 g43009 g41737 maker-scaffold09983-snap-gene-0.12 g27475 maker-scaffold01761-augustus-gene-0.25 g25579 g41268 maker-scaffold01531-snap-gene-0.35 augustus_masked-scaffold06494-abinit-gene-0.1 g48904 g22189 g20043 maker-scaffold04765-snap-gene-0.14 g3593 g5743 snap_masked-scaffold02224-abinit-gene-0.10 g29298 augustus_masked-scaffold00107-abinit-gene-0.1 maker-scaffold09453-augustus-gene-0.7 g17838 g33148 g62618 g43717 g41615
augustus_masked-scaffold00068-abinit-gene-1.1 augustus_masked-scaffold00072-abinit-gene-0.3 g55965 g41372 g22702 snap_masked-scaffold09245-abinit-gene-0.4 maker-scaffold02968-snap-gene-0.23 snap_masked-scaffold01469-abinit-gene-0.18 g70952 g53115 augustus_masked-scaffold00231-abinit-gene-1.6 maker-scaffold00845-snap-gene-0.37 maker-scaffold27269-snap-gene-0.3 g49041 g567 g47596 g30314 maker-scaffold00204-snap-gene-0.35 g28788 maker-scaffold07548-augustus-gene-0.11 maker-scaffold01735-snap-gene-0.37 g13296 augustus_masked-scaffold11171-abinit-gene-0.2 g3300 g42056
g26405 g2094 maker-scaffold03056-snap-gene-0.18 g33656 g23978 g64841 augustus_masked-scaffold00280-abinit-gene-0.8 g37759 g7022 g25416 g59354 augustus_masked-scaffold03502-abinit-gene-0.9 g71062 g43187 g11326 g9514 augustus_masked-scaffold03687-abinit-gene-0.3 g30672 g8422 g15681 maker-scaffold00144-augustus-gene-0.24 g8997 g29414 augustus_masked-scaffold01366-abinit-gene-0.10 g55966
g23913 g23272 g53801 g61695 g19225 g5201 augustus_masked-scaffold01065-abinit-gene-0.12 maker-scaffold10393-snap-gene-0.13 g39850 g33296 augustus_masked-scaffold06247-abinit-gene-0.2 g40250 g56516 maker-scaffold05308-augustus-gene-0.16 snap_masked-scaffold01247-abinit-gene-0.32 g25734 maker-scaffold15101-snap-gene-0.5 g13066 g57213 g68874 g28593 g16176 augustus_masked-scaffold02768-abinit-gene-0.6 maker-scaffold00491-augustus-gene-1.12 augustus_masked-scaffold05238-abinit-gene-0.3
maker-scaffold00536-snap-gene-0.51 g66445 maker-scaffold17172-augustus-gene-0.8 maker-scaffold04298-augustus-gene-0.15 g71677 g51841 g26963 augustus_masked-scaffold00047-abinit-gene-0.2 g70901 g2282 g61454 g20980 g54495 g44834 snap_masked-scaffold00063-abinit-gene-1.32 g42000 g52381 g64743 maker-scaffold04587-snap-gene-0.12 g53160 maker-scaffold09581-snap-gene-0.12 g1305 augustus_masked-scaffold26967-abinit-gene-0.1 g9248 g63076
maker-scaffold05524-snap-gene-0.27 g14203 maker-scaffold18450-augustus-gene-0.5 g38173 g77097 maker-scaffold10433-snap-gene-0.8 g56738 augustus_masked-scaffold00150-abinit-gene-1.7 g8695 maker-scaffold02148-augustus-gene-0.29 g6789 g16091 g16325 maker-scaffold02421-augustus-gene-0.12 g19579 g23509 g70337 g39076 maker-scaffold07394-snap-gene-0.15 g42472 augustus_masked-scaffold02837-abinit-gene-0.0 maker-scaffold10989-snap-gene-0.5 g1789 g65509 g48739
maker-scaffold01642-snap-gene-0.40 augustus_masked-scaffold00195-abinit-gene-1.4 snap_masked-scaffold05513-abinit-gene-0.13 maker-scaffold00352-augustus-gene-1.21 maker-scaffold00738-augustus-gene-0.29 g26964 maker-scaffold02378-snap-gene-0.34 maker-scaffold09692-snap-gene-0.9 augustus_masked-scaffold03012-abinit-gene-0.3 g55048 g36046 g73659 maker-scaffold05963-snap-gene-0.6 g45047 g41553 maker-scaffold01768-snap-gene-0.39 snap_masked-scaffold00853-abinit-gene-0.17 maker-scaffold02688-snap-gene-0.27 g43269 g70951 g30786 g21855 g16233 g58955 maker-scaffold01133-augustus-gene-0.28
g53105 maker-scaffold02824-augustus-gene-0.23 augustus_masked-scaffold09879-abinit-gene-0.0 g32965 augustus_masked-scaffold04108-abinit-gene-0.6 g23805 g45773 g18156 g28183 maker-scaffold06120-snap-gene-0.25 g10170 g5745 maker-scaffold01056-augustus-gene-0.30 g39709 g43915 maker-scaffold01317-augustus-gene-0.31 g49707 g631 snap_masked-scaffold06951-abinit-gene-0.8 g62232 g44813 g14847 maker-scaffold01016-augustus-gene-0.34 g34588 g19716
maker-scaffold03426-snap-gene-0.31 augustus_masked-scaffold19526-abinit-gene-0.1 g33807 g1025 g44177 g67701 g46739 g17427 augustus_masked-scaffold00384-abinit-gene-0.2 snap_masked-scaffold04225-abinit-gene-0.16 augustus_masked-scaffold02124-abinit-gene-0.2 g68132 maker-scaffold15219-augustus-gene-0.7 g36148 g30499 g18915 g11859 g49471 g38810 g62916 g28140 maker-scaffold08240-augustus-gene-0.10 g18759 g29974 g41966
snap_masked-scaffold04528-abinit-gene-0.8 g42020 g21005 maker-scaffold02707-augustus-gene-0.21 maker-scaffold03019-augustus-gene-0.15 g289 maker-scaffold00247-augustus-gene-0.33 maker-scaffold21977-snap-gene-0.5 maker-scaffold17289-augustus-gene-0.3 g39749 maker-scaffold15347-augustus-gene-0.10 maker-scaffold02535-snap-gene-0.28 g19270 g65680 augustus_masked-scaffold08250-abinit-gene-0.2 g24703 augustus_masked-scaffold06851-abinit-gene-0.5 maker-scaffold10104-augustus-gene-0.8 g52467 augustus_masked-scaffold09093-abinit-gene-0.5 maker-scaffold03712-snap-gene-0.20 g55168 g28297 g28690 g5521
maker-scaffold00411-augustus-gene-0.23 g14509 g14779 maker-scaffold02951-augustus-gene-0.25 g43735 g50830 g19503 g42806 maker-scaffold01323-snap-gene-0.38 maker-scaffold04243-snap-gene-0.21 g63544 g62737 g62134 g37141 snap_masked-scaffold06485-abinit-gene-0.13 maker-scaffold01011-snap-gene-0.45 g32829 augustus_masked-scaffold13194-abinit-gene-0.0 g70223 g59338 g55188 maker-scaffold16379-augustus-gene-0.2 augustus_masked-scaffold00590-abinit-gene-0.5 g16701 g32277
g64839 maker-scaffold03899-snap-gene-0.23 maker-scaffold01048-snap-gene-0.32 g36609 maker-scaffold12689-snap-gene-0.6 g30128 g25710 g22956 g66925 g15351 g16062 maker-scaffold07056-snap-gene-0.6 augustus_masked-scaffold02163-abinit-gene-0.2 g9429 g3057 g40678 g42459 g44110 g23857 g4993 maker-scaffold11423-snap-gene-0.12 maker-scaffold08571-augustus-gene-0.16 g18258 g22307 maker-scaffold16534-snap-gene-0.4
snap_masked-scaffold05318-abinit-gene-0.14 maker-scaffold03136-snap-gene-0.29 g8759 g6780 g15140 g12767 g36786 g63995 g11169 g3832 snap_masked-scaffold00716-abinit-gene-0.26 g66905 g65780 maker-scaffold04217-snap-gene-0.24 g21767 augustus_masked-scaffold02731-abinit-gene-0.2 g76380 maker-scaffold15930-augustus-gene-0.3 g42122 maker-scaffold02032-augustus-gene-0.13 maker-scaffold00892-augustus-gene-0.48 maker-scaffold09543-snap-gene-0.7 augustus_masked-scaffold01043-abinit-gene-0.1 maker-scaffold02343-snap-gene-0.23 g40147
g30474 g50125 maker-scaffold01178-snap-gene-0.43 g23351 g65708 g35577 g2093 maker-scaffold00476-augustus-gene-0.33 maker-scaffold11798-snap-gene-0.8 g32322 g59963 maker-scaffold10996-snap-gene-0.6 maker-scaffold05767-augustus-gene-0.18 g58853 g3755 g31054 snap_masked-scaffold01015-abinit-gene-0.28 g31756 augustus_masked-scaffold02034-abinit-gene-0.6 maker-scaffold01412-snap-gene-0.12 augustus_masked-scaffold07939-abinit-gene-0.1 g14033 g40367 maker-scaffold18586-snap-gene-0.7 maker-scaffold01859-augustus-gene-0.27
g5729 maker-scaffold06670-snap-gene-0.21 maker-scaffold10418-augustus-gene-0.4 g15498 g5661 g22952 maker-scaffold09415-augustus-gene-0.11 g49744 maker-scaffold05041-snap-gene-0.17 g50248 maker-scaffold07708-snap-gene-0.9 g58796 g59834 g48842 g53793 g18824 g65584 g4885 g50181 maker-scaffold00641-augustus-gene-0.31 augustus_masked-scaffold29067-abinit-gene-0.0 maker-scaffold01469-augustus-gene-0.29 g7843 g63578 g16824
